Tricarboxylic acid cycle in Acinetobacter nectaris CIP 110549

Class: Carbohydrate metabolism. Proteins placed by automatic annotation (unreviewed entries).

Sub-pathway: (S)-malate from fumarate
Step 1 of 1: fumarate hydratase (EC 4.2.1.2). Genes: fumC (P256_00436, V2TQZ5)
  (S)-malate = fumarate + H2O [RHEA:12460]

Sub-pathway: oxaloacetate from (S)-malate (quinone route)
Step 1 of 1: malate dehydrogenase (quinone) (EC 1.1.5.4). Genes: mqo (P256_02422, V2TH63)
  (S)-malate + a quinone = a quinol + oxaloacetate [RHEA:46012]

Sub-pathway: isocitrate from oxaloacetate
Step 1 of 2: citrate synthase (unknown stereospecificity) (EC 2.3.3.16); citrate (Si)-synthase (EC 2.3.3.1). Genes: P256_00929 (V2TR05)
  oxaloacetate + acetyl-CoA + H2O = citrate + CoA + H(+) [RHEA:16845]
Step 2 of 2: aconitate hydratase (EC 4.2.1.3); 2-methylisocitrate dehydratase (EC 4.2.1.99). Genes: P256_00667 (V2TQ62)
  citrate = D-threo-isocitrate [RHEA:10336]
  (2S,3R)-3-hydroxybutane-1,2,3-tricarboxylate = 2-methyl-cis-aconitate + H2O [RHEA:17941]

Not placed at a step:
Other members. Genes: P256_00927 (V2UYT6)
